Organism: Tengunoibacter tsumagoiensis. Proteins placed by automatic annotation (unreviewed entries).

Other members. Genes: efp_1 (KTT_15860, A0A401ZY07), efp_2 (KTT_16460, A0A401ZY66)

Pathway: polypeptide chain elongation (protein biosynthesis) in Tengunoibacter tsumagoiensis.
